Glycosylphosphatidylinositol-anchor biosynthesis in Pelosinus fermentans B4

Class: Glycolipid biosynthesis. Proteins placed by automatic annotation (unreviewed entries).

Other members. Genes: FB4_0748 (I9ATG5)
